# Photosynthesis > photophosphorylation > chlororespiration > NADH dehydrogenase-like (NDH) complex > electron donor-binding subcomplex E > component NdhU

Organism: Lonicera japonica
Source: MapMan bin assignment (PLAZA 5.0)

Genes assigned to this bin (2):
- Lj7C225T7
- Lj7C227T7

Identifier: 1.1.8.1.5.3
Parent bin: Photosynthesis > photophosphorylation > chlororespiration > NADH dehydrogenase-like (NDH) complex > electron donor-binding subcomplex E
